L-phenylalanine biosynthesis in Phragmitibacter flavus

Class: Amino-acid biosynthesis. Proteins placed by automatic annotation (unreviewed entries).

Sub-pathway: phenylpyruvate from prephenate
Step 1 of 1: prephenate dehydratase (EC 4.2.1.51). Genes: FEM03_09760 (A0A5R8KFW1)
  prephenate + H(+) = 3-phenylpyruvate + CO2 + H2O [RHEA:21648]
Step 1 of 1: prephenate dehydratase (EC 4.2.1.51); chorismate mutase (EC 5.4.99.5). Genes: FEM03_09840 (A0A5R8KGU9)
  prephenate + H(+) = 3-phenylpyruvate + CO2 + H2O [RHEA:21648]
  chorismate = prephenate [RHEA:13897]
